Pathway: Mismatch repair - Legionella micdadei
KEGG pathway tmc03430
Organism: Legionella micdadei (Prokaryotes > Bacteria > other Gammaproteobacteria > Legionella)
Projected from a reference pathway through KEGG orthologs, so not all of it need apply to this organism.
Class: Genetic Information Processing > Replication and repair

DNA mismatch repair (MMR) is a highly conserved biological pathway that plays a key role in maintaining genomic stability. MMR corrects DNA mismatches generated during DNA replication, thereby preventing mutations from becoming permanent in dividing cells. MMR also suppresses homologous recombination and was recently shown to play a role in DNA damage signaling. Defects in MMR are associated with genome-wide instability, predisposition to certain types of cancer including HNPCC, resistance to certain chemotherapeutic agents, and abnormalities in meiosis and sterility in mammalian systems. The Escherichia coli MMR pathway has been extensively studied and is well characterized. In E. coli, the mismatch-activated MutS-MutL-ATP complex licenses MutH to incise the nearest unmethylated GATC sequence. UvrD and an exonuclease generate a gap. This gap is filled by pol III and DNA ligase. The GATC sites are then methylated by Dam. Several human MMR proteins have been identified based on their homology to E. coli MMR proteins. These include human homologs of MutS and MutL. Although E. coli MutS and MutL proteins are homodimers, human MutS and MutL homologs are heterodimers. The role of hemimethylated dGATC sites as a signal for strand discrimination is not conserved from E. coli to human. Human MMR is presumed to be nick-directed in vivo, and is thought to discriminate daughter and template strands using a strand-specific nick.

## Genes
mutS (LMI_1056): DNA mismatch repair protein mutS [K03555]
mutL (LMI_2802): DNA mismatch repair protein mutL [K03572]
mutH (LMI_1604): DNA mismatch repair protein mutH [K03573]
uvrD (LMI_0938): DNA helicase II [K03657; EC 5.6.2.4]
xseA (LMI_1224): Exodeoxyribonuclease 7 large subunit [K03601; EC 3.1.11.6]
xseB (LMI_0865): Exodeoxyribonuclease 7 small subunit [K03602; EC 3.1.11.6]
recJ (LMI_1579): Single-stranded-DNA-specific exonuclease recJ [K07462; EC 3.1.-.-]
ssb (LMI_0463): Single-stranded DNA-binding protein [K03111]
ssb (LMI_0741): Single-stranded DNA-binding protein 1 [K03111]
LMI_2197: Single-stranded DNA-binding protein [K03111]
dnaE (LMI_2045): DNA polymerase III subunit alpha [K02337; EC 2.7.7.7]
dnaN (LMI_0002): DNA polymerase III subunit beta [K02338; EC 2.7.7.7]
LMI_0587: DNA polymerase III subunits gamma and tau [K02343; EC 2.7.7.7]
LMI_1547: DNA polymerase III, delta subunit [K02340; EC 2.7.7.7]
LMI_1728: putative DNA polymerase III delta prime subunit [K02341; EC 2.7.7.7]
dnaQ (LMI_1743): DNA polymerase III subunit epsilon [K02342; EC 2.7.7.7]
holC (LMI_0981): DNA polymerase III, chi subunit [K02339; EC 2.7.7.7]
ligA (LMI_2053): DNA ligase [K01972; EC 6.5.1.2]
dam (LMI_0396): DNA adenine methylase [K06223; EC 2.1.1.72]
